# Pbr015096.1 targets

Organism: Pyrus bretschneideri
Source: PlantRegMap
Method: promoter motif matches that lie in conserved elements or pass the FunTFBS conservation filter

Targets with a functional binding site (FunTFBS) (3):
Pbr000412.1, Pbr023426.1, Pbr038231.1

Targets with a motif in a conserved element (32):
Pbr025823.1, Pbr005453.1, Pbr020584.3, Pbr026527.1, Pbr029239.1, Pbr012158.1, Pbr008628.1, Pbr011176.1, Pbr020594.1, Pbr022574.1, Pbr033319.2, Pbr024041.1, Pbr029452.2, Pbr038828.1, Pbr011605.1, Pbr013533.1, Pbr035526.1, Pbr015787.1, Pbr017171.1, Pbr034639.1, Pbr011145.1, Pbr017979.1, Pbr041313.1, Pbr015711.1, Pbr025363.1,
Pbr009070.1, Pbr016205.1, Pbr017291.1, Pbr000371.1, Pbr003445.1, Pbr005503.1, Pbr001843.1
